SUN2
Organism: Homo sapiens
Evidence: text mining, prediction, high-throughput screens or automatic expansion of pathway diagrams; not curated as such by hand
Identifier: Q9UH99
Protein name: SUN domain-containing protein 2

Text-mined or predicted regulation:
Transcription factors without a cited paper, each regulates transcription of SUN2: ARID2, BACH1, CEBPZ, CXXC4, FOXJ2, FOXM1, MYNN, NFYA, NFYB, RARA, SP2, TFAP4, ZEB1 [ReMap, DoRothEA confidence D]; CEBPA, CTCF, E2F4, ESR1, ETS1, FOS, FOXP1, PRDM14, SPI1, STAT1, TAL1, TFAP2C, ZNF263 [PAZAR, DoRothEA confidence D]; EGR1 [PAZAR, ReMap, DoRothEA confidence B]; HINFP [HOCOMOCO, ReMap, DoRothEA confidence C]; HNF4A [HOCOMOCO, PAZAR, DoRothEA confidence C]; SRF [JASPAR, ReMap, DoRothEA confidence C]